# Streptomycin biosynthesis - Muribaculum gordoncarteri
KEGG pathway mgod00521
Organism: Muribaculum gordoncarteri (Prokaryotes > Bacteria > Bacteroidota > Muribaculum)
Projected from a reference pathway through KEGG orthologs, so not all of it need apply to this organism.
Class: Metabolism > Biosynthesis of other secondary metabolites

Streptomycin is an aminocyclitol-aminoglycoside antibiotic produced by Streptomyces griseus. Streptomycin consists of aminocyclitol (streptidine), 6-deoxyhexose (streptose), and N-methyl-L-glucosamine moieties, which are formed by independent biosynthetic pathways. All of the moieties are derived from D-glucose. The streptidine moiety is synthesized via myo-inositol, which is then oxidized at C-1 and transaminated to give scyllo-inosamine. After phosphorylation, the compound is transamidinated by arginine. The same procedure is repeated at the C-3 position. The streptose moiety is made from D-glucose via a dTDP-glucose pathway. The exact biosynthetic route for the N-methyl-L-glucosamine moiety is unknown, though the biosynthetic gene cluster have been proposed.

dTDP-L-Rha biosynthesis, Glc-1P => dTDP-L-Rha (module M00793, complete in this genome)
1) D-Glucose 1-phosphate => dTDP-glucose. dTTP + D-Glucose 1-phosphate <=> Diphosphate + dTDP-glucose (R02328, EC 2.7.7.24). Catalysed by glucose-1-phosphate thymidylyltransferase: rfbA (E7746_06505).
2) dTDP-glucose => dTDP-4-oxo-6-deoxy-D-glucose. dTDP-glucose <=> dTDP-4-oxo-6-deoxy-D-glucose + H2O (R06513, EC 4.2.1.46). Catalysed by dTDP-glucose 4,6-dehydratase: E7746_06495.
3) dTDP-4-oxo-6-deoxy-D-glucose <=> dTDP-4-dehydro-beta-L-rhamnose (R06514, EC 5.1.3.13). Catalysed by dTDP-4-dehydrorhamnose 3,5-epimerase: rfbC (E7746_06500).
4) dTDP-4-dehydro-beta-L-rhamnose => dTDP-L-rhamnose. dTDP-L-rhamnose + NADP+ <=> dTDP-4-dehydro-beta-L-rhamnose + NADPH + H+ (R02777, EC 1.1.1.133). Catalysed by dTDP-4-dehydrorhamnose reductase: E7746_04370, rfbD (E7746_06400).

Further reactions
- D-Glucose 1-phosphate <=> D-Glucose 6-phosphate (R08639, EC 5.4.2.2). Catalysed by phosphoglucomutase: E7746_07210.
- D-Glucose 6-phosphate <=> 1D-myo-Inositol 3-phosphate (R07324, EC 5.5.1.4). Catalysed by myo-inositol-1-phosphate synthase: E7746_14315.
- 1D-myo-Inositol 3-phosphate => myo-Inositol. 1D-myo-Inositol 3-phosphate + H2O <=> myo-Inositol + Orthophosphate (R01187, EC 3.1.3.25). Catalysed by myo-inositol-1(or 4)-monophosphatase: E7746_01435.
- D-Glucose => D-Glucose 6-phosphate. ATP + D-Glucose <=> ADP + D-Glucose 6-phosphate (R00299, EC 2.7.1.2). Catalysed by glucokinase: E7746_09905.

Modules complete in this genome
- dTDP-L-Rha biosynthesis, Glc-1P => dTDP-L-Rha (M00793)
